MapMan bin: Cell wall organisation > cutin and suberin > export > suberin/cutin lipid exporter (DSO)
Species: Calamus simplicifolius
Database: MapMan bin assignment (PLAZA 5.0)
Identifier: 21.9.4.1
Parent bin: Cell wall organisation > cutin and suberin > export

Genes assigned to this bin (2):
- CALSI_Maker00029983
- CALSI_Maker00039946
